A KEGG organism pathway
Organism: Neisseria macacae (Prokaryotes > Bacteria > Betaproteobacteria > Neisseria)
Genes are placed on KEGG's reference pathway by orthology. The organism may not use every step.
Only part of this genome's gene assignments is listed here.

Reactions:
  L-Methionine => S-Adenosyl-L-methionine. Orthophosphate + Diphosphate + S-Adenosyl-L-methionine <=> ATP + L-Methionine + H2O (R00177, EC 2.5.1.6). Catalysed by S-adenosylmethionine synthetase: metK (MON40_02330).
  3-Dehydroshikimate => 3,5-Dehydroshikimate. 3-Dehydroshikimate + NADP+ <=> 3,5-Dehydroshikimate + NADPH + H+ (R12885, EC 1.1.1.25). Catalysed by shikimate dehydrogenase: aroE (MON40_11220).

Name of this pathway: Biosynthesis of various plant secondary metabolites - Neisseria macacae
KEGG pathway nmb00999
Class: Metabolism > Biosynthesis of other secondary metabolites
